L-proline biosynthesis in Clostridium magnum DSM 2767

Class: Amino-acid biosynthesis. Proteins placed by automatic annotation (unreviewed entries).

Sub-pathway: L-glutamate 5-semialdehyde from L-glutamate
Step 1 of 2: glutamate 5-kinase (EC 2.7.2.11). Genes: proB (CLMAG_52880, A0A162R3W4)
  L-glutamate + ATP = L-glutamyl 5-phosphate + ADP [RHEA:14877]
Step 2 of 2: glutamate-5-semialdehyde dehydrogenase (EC 1.2.1.41). Genes: proA (CLMAG_52870, A0A162R3V2)
  L-glutamate 5-semialdehyde + phosphate + NADP(+) = L-glutamyl 5-phosphate + NADPH + H(+) [RHEA:19541]

Sub-pathway: L-proline from L-glutamate 5-semialdehyde
Step 1 of 1: pyrroline-5-carboxylate reductase (EC 1.5.1.2). Genes: proC (CLMAG_33500, A0A162SLZ3)
  L-proline + NAD(+) = (S)-1-pyrroline-5-carboxylate + NADH + 2 H(+) [RHEA:14105]
  L-proline + NADP(+) = (S)-1-pyrroline-5-carboxylate + NADPH + 2 H(+) [RHEA:14109]
